Transport, Outer Membrane Porin in Bacillus horneckiae FJAT 2351
Subsystem of EMBL GEMs Bacillus horneckiae FJAT 2351, a genome-scale metabolic model of Bacillus horneckiae FJAT 2351. It holds 67 reactions and 3 genes.
The model file names no subsystems; reactions are grouped by the subsystem or pathway that their identifiers have in BiGG, VMH, KEGG or MetaCyc, so a group may be only a fragment of its pathway.

reaction | equation | compartment | EC | gene rule | PMID
3PEPTtex: LalaDgluMdap (tripeptide) transport via diffusion (extracellular to periplasm) | L-alanine-D-glutamate-meso-2,6-diaminoheptanedioate [extracellular space] <=> L-alanine-D-glutamate-meso-2,6-diaminoheptanedioate [periplasm] | several | - | - | -
5DGLCNtex: 5-Dehydro-D-gluconate transport via diffusion (extracellular to periplasm) | 5-Dehydro-D-gluconate [extracellular space] <=> 5-Dehydro-D-gluconate [periplasm] | several | - | - | -
ACtex: Acetate transport via diffusion (extracellular to periplasm) | Acetate [extracellular space] <=> Acetate [periplasm] | several | - | WP_066396842.1 or WP_066400574.1 | -
AGMtex: Agmatine transport via diffusion (extracellular to periplasm) | Agmatine [extracellular space] <=> Agmatine [periplasm] | several | - | - | -
ALAALAtex: D-alanyl-D-alanine (DalaDala) transport via diffusion (extracellular to periplasm) | D-Alanyl-D-alanine [extracellular space] <=> D-Alanyl-D-alanine [periplasm] | several | - | - | -
ANHGMtex: GlcNAc-anhMurNAc transport via diffusion (extracellular to periplasm) | N-Acetyl-D-glucosamine(anhydrous)N-Acetylmuramic acid [extracellular space] <=> N-Acetyl-D-glucosamine(anhydrous)N-Acetylmuramic acid [periplasm] | several | - | - | -
ARBtex: L-arabinose transport via diffusion (extracellular to periplasm) | L-Arabinose [extracellular space] <=> L-Arabinose [periplasm] | several | - | - | -
ASPtex: L-aspartate transport via diffusion (extracellular to periplasm) | L-Aspartate [extracellular space] <=> L-Aspartate [periplasm] | several | - | - | -
BUTtex: Butyrate transport via diffusion (extracellular to periplasm) | Butyrate (n-C4:0) [extracellular space] <=> Butyrate (n-C4:0) [periplasm] | several | - | WP_066396842.1 or WP_066400574.1 | -
CA2tex: Calcium (Ca+2) transport via diffusion (extracellular to periplasm) | Calcium [extracellular space] <=> Calcium [periplasm] | several | 3.6.3.8 | WP_066396842.1 or WP_066400574.1 | -
CD2tex: Cadmium (Cd+2) transport via diffusion (extracellular to periplasm) | Cadmium [extracellular space] <=> Cadmium [periplasm] | several | - | WP_066396842.1 or WP_066400574.1 | -
CGLYtex: L-Cysteinylglycine transport via diffusion (extracellular to periplasm) | Cys-Gly [extracellular space] <=> Cys-Gly [periplasm] | several | - | - | -
CLtex: Chloride (Cl-1) transport via diffusion (extracellular to periplasm) | Chloride [extracellular space] <=> Chloride [periplasm] | several | - | WP_066396842.1 or WP_066400574.1 | -
CO2tex: CO2 transport via diffusion (extracellular to periplasm) | CO2 [extracellular space] <=> CO2 [periplasm] | several | - | WP_066396842.1 or WP_066400574.1 | -
COBALT2tex: Cobalt (Co+2) transport via diffusion (extracellular to periplasm) | Co2+ [extracellular space] <=> Co2+ [periplasm] | several | - | WP_066396842.1 or WP_066400574.1 | -
CU2tex: Copper (Cu+2) transport via diffusion (extracellular to periplasm) | Cu2+ [extracellular space] <=> Cu2+ [periplasm] | several | - | WP_066396842.1 or WP_066400574.1 | -
DARBtex: D-arabinose transport via diffusion (extracellular to periplasm) | D Arabinose [extracellular space] <=> D Arabinose [periplasm] | several | - | WP_066398633.1 | -
DCAtex: Decanoate transport via diffusion (extracellular to periplasm) | Decanoate (n-C10:0) [extracellular space] <=> Decanoate (n-C10:0) [periplasm] | several | - | - | -
ETOHtex: Ethanol transport via diffusion (extracellular to periplasm) | Ethanol [extracellular space] <=> Ethanol [periplasm] | several | - | WP_066396842.1 or WP_066400574.1 | -
FE2tex: Iron (II) transport via diffusion (extracellular to periplasm) | Fe2+ [extracellular space] <=> Fe2+ [periplasm] | several | - | WP_066396842.1 or WP_066400574.1 | -
FORtex: Formate transport via diffusion (extracellular to periplasm) | Formate [extracellular space] <=> Formate [periplasm] | several | - | WP_066396842.1 or WP_066400574.1 | -
FRUtex: D-fructose transport via diffusion (extracellular to periplasm) | D-Fructose [extracellular space] <=> D-Fructose [periplasm] | several | - | - | -
G3PEtex: Glycero-3-phosphoethanolamine transport via diffusion (extracellular to periplasm) | Sn-Glycero-3-phosphoethanolamine [extracellular space] <=> Sn-Glycero-3-phosphoethanolamine [periplasm] | several | - | - | -
GALURtex: D-galacturonate transport via diffusion (extracellular to periplasm) | D-Galacturonate [extracellular space] <=> D-Galacturonate [periplasm] | several | - | WP_066396842.1 or WP_066400574.1 | -
GLCNtex: D-gluconate transport via diffusion (extracellular to periplasm) | D-Gluconate [extracellular space] <=> D-Gluconate [periplasm] | several | - | - | -
GLCtex: Glucose transport via diffusion (extracellular to periplasm) | D-Glucose [extracellular space] <=> D-Glucose [periplasm] | several | - | - | -
GLCURtex: D-glucuronat transport via diffusion (extracellular to periplasm) | D-Glucuronate [extracellular space] <=> D-Glucuronate [periplasm] | several | - | WP_066396842.1 or WP_066400574.1 | -
GLUtex: L-glutamate transport via diffusion (extracellular to periplasm) | L-Glutamate [extracellular space] <=> L-Glutamate [periplasm] | several | - | - | -
GLYCtex: Glycerol transport via diffusion (extracellular to periplasm) | Glycerol [extracellular space] <=> Glycerol [periplasm] | several | - | WP_066396842.1 or WP_066400574.1 | -
H2Otex: H2O transport via diffusion (extracellular to periplasm) | H2O [extracellular space] <=> H2O [periplasm] | several | - | WP_066396842.1 or WP_066400574.1 (can also be spontaneous) | -
H2Stex: H2s transport via diffusion (extracellular to periplasm) | Hydrogen sulfide [extracellular space] <=> Hydrogen sulfide [periplasm] | several | - | - | -
H2tex: Hydrogen transport via diffusion (extracellular to periplasm) | H2 [extracellular space] <=> H2 [periplasm] | several | - | WP_066396842.1 or WP_066400574.1 | -
HIStex: L-histidine transport via diffusion (extracellular to periplasm) | L-Histidine [extracellular space] <=> L-Histidine [periplasm] | several | - | - | -
Htex: Proton transport via diffusion (extracellular to periplasm) | H+ [extracellular space] <=> H+ [periplasm] | several | - | WP_066396842.1 or WP_066400574.1 | -
HXAtex: Hexanoate transport via diffusion (extracellular to periplasm) | Hexanoate (n-C6:0) [extracellular space] <=> Hexanoate (n-C6:0) [periplasm] | several | - | - | -
HYXNtex: Hypoxanthine transport via diffusion (extracellular to periplasm) | Hypoxanthine [extracellular space] <=> Hypoxanthine [periplasm] | several | - | WP_066396842.1 or WP_066400574.1 | -
ILEtex: L-isoleucine transport via diffusion (extracellular to periplasm) | L-Isoleucine [extracellular space] <=> L-Isoleucine [periplasm] | several | - | WP_066396842.1 or WP_066400574.1 | -
Ktex: Potassium transport via diffusion (extracellular to periplasm) | Potassium [extracellular space] <=> Potassium [periplasm] | several | - | WP_066396842.1 or WP_066400574.1 | -
LEUtex: L-leucine transport via diffusion (extracellular to periplasm) | L-Leucine [extracellular space] <=> L-Leucine [periplasm] | several | - | WP_066396842.1 or WP_066400574.1 | -
LYStex: L-lysine transport via diffusion (extracellular to periplasm) | L-Lysine [extracellular space] <=> L-Lysine [periplasm] | several | - | WP_066396842.1 or WP_066400574.1 | -
MELIBtex: Melibiose transport via diffusion (extracellular to periplasm) | Melibiose [extracellular space] <=> Melibiose [periplasm] | several | - | - | -
MEOHtex: Methanol transport via diffusion (extracellular to periplasm) | Methanol [extracellular space] <=> Methanol [periplasm] | several | - | WP_066396842.1 or WP_066400574.1 | -
MG2tex: Magnesium (Mg+2) transport via diffusion (extracellular to periplasm) | Magnesium [extracellular space] <=> Magnesium [periplasm] | several | - | WP_066396842.1 or WP_066400574.1 | -
MNtex: Manganese (Mn+2) transport via diffusion (extracellular to periplasm) | Mn2+ [extracellular space] <=> Mn2+ [periplasm] | several | - | WP_066396842.1 or WP_066400574.1 | -
NAtex: Sodium transport via diffusion (extracellular to periplasm) | Sodium [extracellular space] <=> Sodium [periplasm] | several | - | WP_066396842.1 or WP_066400574.1 | -
NH4tex: Ammonia transport via diffusion (extracellular to periplasm) | Ammonium [extracellular space] <=> Ammonium [periplasm] | several | - | WP_066396842.1 or WP_066400574.1 (can also be spontaneous) | -
NI2tex: Nickel transport via diffusion (extracellular to periplasm) | Nickel [extracellular space] <=> Nickel [periplasm] | several | - | WP_066396842.1 or WP_066400574.1 | -
NO2tex: Nitrite transport via diffusion (extracellular to periplasm) | Nitrite [extracellular space] <=> Nitrite [periplasm] | several | - | WP_066396842.1 or WP_066400574.1 | -
NO3tex: Nitrate transport via diffusion (extracellular to periplasm) | Nitrate [extracellular space] <=> Nitrate [periplasm] | several | - | WP_066396842.1 or WP_066400574.1 | -
OCTAtex: Octanoate transport via diffusion (extracellular to periplasm) | Octanoate (n-C8:0) [extracellular space] <=> Octanoate (n-C8:0) [periplasm] | several | - | - | -
PItex: Phosphate transport via diffusion (extracellular to periplasm) | Phosphate [extracellular space] <=> Phosphate [periplasm] | several | - | WP_066396842.1 or WP_066400574.1 | -
PNTOtex: Pantothenate transport via diffusion (extracellular to periplasm) | (R)-Pantothenate [extracellular space] <=> (R)-Pantothenate [periplasm] | several | - | - | -
PPALtex: Propanal transport via diffusion (extracellular to periplasm) | Propanal [extracellular space] <=> Propanal [periplasm] | several | - | - | -
PPAtex: Propionate transport via diffusion | Propionate (n-C3:0) [extracellular space] <=> Propionate (n-C3:0) [periplasm] | several | - | WP_066396842.1 or WP_066400574.1 | -
PROGLYtex: L-Prolinylglycine transport via diffusion (extracellular to periplasm) | L-Prolinylglycine [extracellular space] <=> L-Prolinylglycine [periplasm] | several | - | - | -
PYRtex: Pyruvate transport via diffusion (extracellular to periplasm) | Pyruvate [extracellular space] <=> Pyruvate [periplasm] | several | - | WP_066396842.1 or WP_066400574.1 | -
RAFFtex: Raffinose transport transport via diffusion extracellular to periplasm | Raffinose [extracellular space] <=> Raffinose [periplasm] | several | - | WP_066398633.1 | -
RIBtex: Ribose transport via diffusion (extracellular to periplasm) | D-Ribose [extracellular space] <=> D-Ribose [periplasm] | several | - | - | -
SALCNtex: Salicin transport transport via diffusion extracellular to periplasm | Salicin [extracellular space] <=> Salicin [periplasm] | several | - | WP_066398633.1 | -
SERtex: L-serine transport via diffusion (extracellular to periplasm) | L-Serine [extracellular space] <=> L-Serine [periplasm] | several | - | - | -
SO3tex: Sulfite transport via diffusion (extracellular to periplasm) | Sulfite [extracellular space] <=> Sulfite [periplasm] | several | - | WP_066396842.1 or WP_066400574.1 | -
SO4tex: Sulfate transport via diffusion (extracellular to periplasm) | Sulfate [extracellular space] <=> Sulfate [periplasm] | several | - | WP_066396842.1 or WP_066400574.1 | -
TAURtex: Taurine transport via diffusion (extracellular to periplasm) | Taurine [extracellular space] <=> Taurine [periplasm] | several | - | WP_066396842.1 or WP_066400574.1 | -
TRPtex: L-tryptophan transport via diffusion (extracellular to periplasm) | L-Tryptophan [extracellular space] <=> L-Tryptophan [periplasm] | several | - | - | -
TYRtex: L-tyrosine transport via diffusion (extracellular to periplasm) | L-Tyrosine [extracellular space] <=> L-Tyrosine [periplasm] | several | - | - | -
VALtex: L-valine transport via diffusion (extracellular to periplasm) | L-Valine [extracellular space] <=> L-Valine [periplasm] | several | - | WP_066396842.1 or WP_066400574.1 | -
Zn2tex: Zinc (Zn+2) transport via diffusion (extracellular to periplasm) | Zinc [extracellular space] <=> Zinc [periplasm] | several | - | WP_066396842.1 or WP_066400574.1 | -